Mismatch repair - Companilactobacillus ginsenosidimutans
KEGG pathway lgn03430
Organism: Companilactobacillus ginsenosidimutans (Prokaryotes > Bacteria > Bacilli > Companilactobacillus)
Derived from the reference map by orthology, which does not show that the pathway is active here.
Class: Genetic Information Processing > Replication and repair

[Genes]
- ABM34_04895: DNA mismatch repair protein MutS [K03555]
- ABM34_04810: DNA mismatch repair protein MutS [K07456]
- ABM34_04890: DNA mismatch repair protein MutL [K03572]
- ABM34_11445: ATP-dependent DNA helicase PcrA [K03657; EC 5.6.2.4]
- ABM34_08040: ATP-dependent DNA helicase [K03657; EC 5.6.2.4]
- ABM34_07070: hypothetical protein [K03657; EC 5.6.2.4]
- ABM34_05825: ATP-dependent DNA helicase [K03657; EC 5.6.2.4]
- ABM34_03505: exodeoxyribonuclease VII large subunit [K03601; EC 3.1.11.6]
- ABM34_03500: exodeoxyribonuclease VII small subunit [K03602; EC 3.1.11.6]
- ABM34_03135: single-stranded DNA-binding protein [K07462; EC 3.1.-.-]
- ABM34_08955: single-stranded DNA-binding protein [K03111]
- ABM34_12800: single-stranded DNA-binding protein [K03111]
- ABM34_00165: single-stranded DNA-binding protein [K03111]
- dnaE (ABM34_02365): DNA polymerase III DnaE [K02337; EC 2.7.7.7]
- polC (ABM34_03225): DNA polymerase III PolC [K03763; EC 2.7.7.7]
- ABM34_08985: DNA polymerase III subunit beta [K02338; EC 2.7.7.7]
- ABM34_05050: DNA polymerase III subunit gamma/tau [K02343; EC 2.7.7.7]
- ABM34_02035: DNA polymerase III subunit delta [K02340; EC 2.7.7.7]
- ABM34_05020: DNA polymerase III subunit delta' [K02341; EC 2.7.7.7]
- ABM34_12405: DNA polymerase III subunit alpha [K02342; EC 2.7.7.7]
- ligA (ABM34_11450): NAD-dependent DNA ligase LigA [K01972; EC 6.5.1.2]
